Entner-Doudoroff pathway in Nitrincola tibetensis

Class: Carbohydrate metabolism. Proteins placed by automatic annotation (unreviewed entries).

Member: phosphogluconate dehydratase (EC 4.2.1.12). Genes: edd (DN062_15155, A0A364NJ24)
  6-phospho-D-gluconate = 2-dehydro-3-deoxy-6-phospho-D-gluconate + H2O [RHEA:17277]
